# Phenylalanine, tyrosine and tryptophan biosynthesis - Spathaspora passalidarum
KEGG pathway spaa00400
Organism: Spathaspora passalidarum (Eukaryotes > Fungi > Ascomycetes > Pichiomycetes)
Projected from a reference pathway through KEGG orthologs, so not all of it need apply to this organism.
Class: Metabolism > Amino acid metabolism

## Shikimate pathway, phosphoenolpyruvate + erythrose-4P => chorismate (module M00022, complete in this genome)
1. Phosphoenolpyruvate + D-Erythrose 4-phosphate => 2-Dehydro-3-deoxy-D-arabino-heptonate 7-phosphate. Phosphoenolpyruvate + D-Erythrose 4-phosphate + H2O <=> 2-Dehydro-3-deoxy-D-arabino-heptonate 7-phosphate + Orthophosphate (R01826, EC 2.5.1.54). Catalysed by 3-deoxy-7-phosphoheptulonate synthase: SPAPADRAFT_57769, ARO4 (SPAPADRAFT_58217), ARO3 (SPAPADRAFT_55166).
2. 2-Dehydro-3-deoxy-D-arabino-heptonate 7-phosphate => 3-Dehydroquinate. 2-Dehydro-3-deoxy-D-arabino-heptonate 7-phosphate <=> 3-Dehydroquinate + Orthophosphate (R03083, EC 4.2.3.4). Catalysed by pentafunctional AROM polypeptide: SPAPADRAFT_142469.
3. 3-Dehydroquinate <=> 3-Dehydroshikimate. 3-Dehydroquinate <=> 3-Dehydroshikimate + H2O (R03084, EC 4.2.1.10). Catalysed by 3-dehydroquinate dehydratase II: SPAPADRAFT_60302; pentafunctional AROM polypeptide: SPAPADRAFT_142469.
4. 3-Dehydroshikimate <=> Shikimate. Shikimate + NADP+ <=> 3-Dehydroshikimate + NADPH + H+ (R02413, EC 1.1.1.25). Catalysed by pentafunctional AROM polypeptide: SPAPADRAFT_142469.
5. Shikimate => Shikimate 3-phosphate. ATP + Shikimate <=> ADP + Shikimate 3-phosphate (R02412, EC 2.7.1.71). Catalysed by pentafunctional AROM polypeptide: SPAPADRAFT_142469.
6. Shikimate 3-phosphate <=> 5-O-(1-Carboxyvinyl)-3-phosphoshikimate. Phosphoenolpyruvate + Shikimate 3-phosphate <=> Orthophosphate + 5-O-(1-Carboxyvinyl)-3-phosphoshikimate (R03460, EC 2.5.1.19). Catalysed by pentafunctional AROM polypeptide: SPAPADRAFT_142469.
7. 5-O-(1-Carboxyvinyl)-3-phosphoshikimate => Chorismate. 5-O-(1-Carboxyvinyl)-3-phosphoshikimate <=> Chorismate + Orthophosphate (R01714, EC 4.2.3.5). Catalysed by chorismate synthase: SPAPADRAFT_59373.

## Tryptophan biosynthesis, chorismate => tryptophan (module M00023, complete in this genome)
1. Chorismate => Anthranilate. Chorismate + Ammonia <=> Anthranilate + Pyruvate + H2O (R00985, EC 4.1.3.27). Catalysed by anthranilate synthase / indole-3-glycerol phosphate synthase: SPAPADRAFT_55801; anthranilate synthase component I: SPAPADRAFT_59890. Alternatively: Chorismate + L-Glutamine <=> Anthranilate + Pyruvate + L-Glutamate (R00986, EC 4.1.3.27). Catalysed by anthranilate synthase / indole-3-glycerol phosphate synthase: SPAPADRAFT_55801; anthranilate synthase component I: SPAPADRAFT_59890.
2. Anthranilate <=> N-(5-Phospho-D-ribosyl)anthranilate. N-(5-Phospho-D-ribosyl)anthranilate + Diphosphate <=> Anthranilate + 5-Phospho-alpha-D-ribose 1-diphosphate (R01073, EC 2.4.2.18). Catalysed by anthranilate phosphoribosyltransferase: SPAPADRAFT_69931.
3. N-(5-Phospho-D-ribosyl)anthranilate <=> 1-(2-Carboxyphenylamino)-1-deoxy-D-ribulose 5-phosphate (R03509, EC 5.3.1.24). Catalysed by phosphoribosylanthranilate isomerase: SPAPADRAFT_53070.
4. 1-(2-Carboxyphenylamino)-1-deoxy-D-ribulose 5-phosphate <=> Indoleglycerol phosphate. 1-(2-Carboxyphenylamino)-1-deoxy-D-ribulose 5-phosphate <=> Indoleglycerol phosphate + CO2 + H2O (R03508, EC 4.1.1.48). Catalysed by anthranilate synthase / indole-3-glycerol phosphate synthase: SPAPADRAFT_55801.
5. Indoleglycerol phosphate <=> L-Tryptophan. L-Serine + Indoleglycerol phosphate <=> L-Tryptophan + D-Glyceraldehyde 3-phosphate + H2O (R02722, EC 4.2.1.20). Catalysed by tryptophan synthase: TRP5 (SPAPADRAFT_58803).

## Phenylalanine biosynthesis, chorismate => phenylpyruvate => phenylalanine (module M00024, complete in this genome)
1. Chorismate <=> Prephenate (R01715, EC 5.4.99.5). Catalysed by chorismate mutase: SPAPADRAFT_58336.
2. Prephenate => Phenylpyruvate. Prephenate <=> Phenylpyruvate + H2O + CO2 (R01373, EC 4.2.1.51). Catalysed by prephenate dehydratase: SPAPADRAFT_61899.
3. Phenylpyruvate <=> L-Phenylalanine. L-Phenylalanine + 2-Oxoglutarate <=> Phenylpyruvate + L-Glutamate (R00694, EC 2.6.1.1, 2.6.1.5, 2.6.1.57, 2.6.1.9). Catalysed by histidinol-phosphate aminotransferase: SPAPADRAFT_51900; aromatic amino acid aminotransferase I / 2-aminoadipate transaminase: SPAPADRAFT_60926; aspartate aminotransferase, cytoplasmic: SPAPADRAFT_62672, AAT2 (SPAPADRAFT_59375); aspartate aminotransferase, mitochondrial: SPAPADRAFT_60646.

## Tyrosine biosynthesis, chorismate => HPP => tyrosine (module M00025, complete in this genome)
1. Chorismate <=> Prephenate. Reaction R01715 (SPAPADRAFT_58336), as in step 1 of module M00024.
2. Prephenate <=> 3-(4-Hydroxyphenyl)pyruvate. Prephenate + NADP+ <=> 3-(4-Hydroxyphenyl)pyruvate + CO2 + NADPH + H+ (R01730, EC 1.3.1.13). Catalysed by prephenate dehydrogenase (NADP+): SPAPADRAFT_58638.
3. 3-(4-Hydroxyphenyl)pyruvate <=> L-Tyrosine. L-Tyrosine + 2-Oxoglutarate <=> 3-(4-Hydroxyphenyl)pyruvate + L-Glutamate (R00734, EC 2.6.1.1, 2.6.1.5, 2.6.1.57, 2.6.1.9). Catalysed by histidinol-phosphate aminotransferase: SPAPADRAFT_51900; aromatic amino acid aminotransferase I / 2-aminoadipate transaminase: SPAPADRAFT_60926; aspartate aminotransferase, cytoplasmic: SPAPADRAFT_62672, AAT2; aspartate aminotransferase, mitochondrial: SPAPADRAFT_60646.

## Further reactions
- L-Arogenate => L-Phenylalanine. L-Arogenate <=> L-Phenylalanine + H2O + CO2 (R00691, EC 4.2.1.51). Catalysed by prephenate dehydratase: SPAPADRAFT_61899.

## Modules complete in this genome
- Shikimate pathway, phosphoenolpyruvate + erythrose-4P => chorismate (M00022)
- Tryptophan biosynthesis, chorismate => tryptophan (M00023)
- Phenylalanine biosynthesis, chorismate => phenylpyruvate => phenylalanine (M00024)
- Tyrosine biosynthesis, chorismate => HPP => tyrosine (M00025)
